Organism: Actinidia chinensis
Source: MapMan bin assignment (PLAZA 5.0)

Genes assigned to this bin (4):
Actinidia06956, Actinidia16374, Actinidia11660, Actinidia23987

MapMan bin: RNA biosynthesis > transcriptional regulation > Homeobox  transcription factor superfamily > transcription factor (HOX)
Identifier: 15.5.3.7
Parent bin: RNA biosynthesis > transcriptional regulation > Homeobox  transcription factor superfamily
